# External stimuli response > pathogen > pattern-triggered immunity (PTI) network

Organism: Tarenaya hassleriana
Source: MapMan bin assignment (PLAZA 5.0)

External stimuli response > pathogen > pattern-triggered immunity (PTI) network > bacterial elicitor response (19):
THA.LOC104826322 THA.LOC104806776 THA.LOC104810031 THA.LOC104807877 THA.LOC104816342 THA.LOC104827017 THA.LOC104804310 THA.LOC104816268 THA.LOC104827727 THA.LOC104816172 THA.LOC104826750 THA.LOC104819680 THA.LOC104800663 THA.LOC104804408 THA.LOC104815788 THA.LOC104807159 THA.LOC104807390 THA.LOC104800664 THA.LOC104824279

External stimuli response > pathogen > pattern-triggered immunity (PTI) network > fungal elicitor response (11):
- THA.LOC104802546
- THA.LOC104802722
- THA.LOC104807389
- THA.LOC104807395
- THA.LOC104810211
- THA.LOC104816312
- THA.LOC104818845
- THA.LOC104819682
- THA.LOC104822415
- THA.LOC104826991
- THA.LOC104827116

External stimuli response > pathogen > pattern-triggered immunity (PTI) network > nematode elicitor response (1):
- THA.LOC104812094

Identifier: 26.9.1
Parent bin: External stimuli response > pathogen
Child terms with annotated genes: External stimuli response > pathogen > pattern-triggered immunity (PTI) network > bacterial elicitor response (19); External stimuli response > pathogen > pattern-triggered immunity (PTI) network > fungal elicitor response (11); External stimuli response > pathogen > pattern-triggered immunity (PTI) network > nematode elicitor response (1)
